# Amino sugar and nucleotide sugar metabolism - Brucella intermedia
KEGG pathway oin00520
Organism: Brucella intermedia (Prokaryotes > Bacteria > Alphaproteobacteria > Brucella)
Projected from a reference pathway through KEGG orthologs, so not all of it need apply to this organism.
Class: Metabolism > Glycan biosynthesis and metabolism

## UDP-MurNAc biosynthesis, Fru-6P => UDP-MurNAc (module M00995, complete in this genome)
Step 1: D-Fructose 6-phosphate => D-Glucosamine 6-phosphate. L-Glutamine + D-Fructose 6-phosphate <=> L-Glutamate + D-Glucosamine 6-phosphate (R00768, EC 2.6.1.16). Catalysed by glutamine---fructose-6-phosphate transaminase (isomerizing): IAR37_12165, glmS (IAR37_18050).
Step 2: D-Glucosamine 6-phosphate <=> alpha-D-Glucosamine 1-phosphate. alpha-D-Glucosamine 1-phosphate <=> D-Glucosamine 6-phosphate (R02060, EC 5.4.2.10). Catalysed by phosphoglucosamine mutase: IAR37_00125.
Step 3: alpha-D-Glucosamine 1-phosphate => N-Acetyl-alpha-D-glucosamine 1-phosphate. Acetyl-CoA + alpha-D-Glucosamine 1-phosphate <=> CoA + N-Acetyl-alpha-D-glucosamine 1-phosphate (R05332, EC 2.3.1.157). Catalysed by bifunctional UDP-N-acetylglucosamine pyrophosphorylase / glucosamine-1-phosphate N-acetyltransferase: glmU (IAR37_18045).
Step 4: N-Acetyl-alpha-D-glucosamine 1-phosphate => UDP-N-acetyl-alpha-D-glucosamine. UTP + N-Acetyl-alpha-D-glucosamine 1-phosphate <=> Diphosphate + UDP-N-acetyl-alpha-D-glucosamine (R00416, EC 2.7.7.23). Catalysed by bifunctional UDP-N-acetylglucosamine pyrophosphorylase / glucosamine-1-phosphate N-acetyltransferase: glmU.
Step 5: UDP-N-acetyl-alpha-D-glucosamine => UDP-N-acetyl-3-(1-carboxyvinyl)-D-glucosamine. Phosphoenolpyruvate + UDP-N-acetyl-alpha-D-glucosamine <=> UDP-N-acetyl-3-(1-carboxyvinyl)-D-glucosamine + Orthophosphate (R00660, EC 2.5.1.7). Catalysed by UDP-N-acetylglucosamine 1-carboxyvinyltransferase: murA (IAR37_04340).
Step 6: UDP-N-acetyl-3-(1-carboxyvinyl)-D-glucosamine => UDP-N-acetylmuramate. UDP-N-acetylmuramate + NAD+ <=> UDP-N-acetyl-3-(1-carboxyvinyl)-D-glucosamine + NADH + H+ (R03191, EC 1.3.1.98). Catalysed by UDP-N-acetylmuramate dehydrogenase: murB (IAR37_10980). Alternatively: UDP-N-acetylmuramate + NADP+ <=> UDP-N-acetyl-3-(1-carboxyvinyl)-D-glucosamine + NADPH + H+ (R03192, EC 1.3.1.98). Catalysed by UDP-N-acetylmuramate dehydrogenase: murB.

## UDP-Glc biosynthesis, Glc => UDP-Glc (module M00549, complete in this genome)
Step 1: alpha-D-Glucose => alpha-D-Glucose 6-phosphate. ATP + alpha-D-Glucose <=> ADP + alpha-D-Glucose 6-phosphate (R01786, EC 2.7.1.2). Catalysed by glucokinase: IAR37_12755.
Step 2: alpha-D-Glucose 6-phosphate <=> D-Glucose 1-phosphate. D-Glucose 1-phosphate <=> alpha-D-Glucose 6-phosphate (R00959, EC 5.4.2.2). Catalysed by phosphoglucomutase: IAR37_03005.
Step 3: D-Glucose 1-phosphate <=> UDP-glucose. UTP + D-Glucose 1-phosphate <=> Diphosphate + UDP-glucose (R00289, EC 2.7.7.9). Catalysed by UTP--glucose-1-phosphate uridylyltransferase: galU (IAR37_14565).

## UDP-Xyl/L-Ara biosynthesis, UDP-Glc => UDP-Xyl => UDP-L-Ala (module M00997, complete in this genome)
Step 1: UDP-glucose => UDP-glucuronate. UDP-glucose + H2O + 2 NAD+ <=> UDP-glucuronate + 2 NADH + 2 H+ (R00286, EC 1.1.1.22). Catalysed by UDPglucose 6-dehydrogenase: IAR37_11150, IAR37_14180.
Step 2: UDP-glucuronate => UDP-D-xylose. UDP-glucuronate <=> UDP-D-xylose + CO2 (R01384, EC 4.1.1.35). Catalysed by UDP-glucuronate decarboxylase: IAR37_14165.
Step 3: UDP-D-xylose <=> UDP-L-arabinose. UDP-L-arabinose <=> UDP-D-xylose (R01473, EC 5.1.3.5). Catalysed by UDP-arabinose 4-epimerase: galE (IAR37_14170).

## GDP-Man biosynthesis, Fru-6P => GDP-Man (module M01000, complete in this genome)
Step 1: D-Fructose 6-phosphate <=> D-Mannose 6-phosphate. D-Mannose 6-phosphate <=> D-Fructose 6-phosphate (R00772, EC 5.3.1.8). Catalysed by mannose-1-phosphate guanylyltransferase / mannose-6-phosphate isomerase: IAR37_05895, IAR37_05950.
Step 2: D-Mannose 6-phosphate <=> D-Mannose 1-phosphate (R01818, EC 5.4.2.8). Catalysed by phosphomannomutase: IAR37_05900, IAR37_05945.
Step 3: D-Mannose 1-phosphate <=> GDP-mannose. GTP + D-Mannose 1-phosphate <=> Diphosphate + GDP-mannose (R00885, EC 2.7.7.13). Catalysed by mannose-1-phosphate guanylyltransferase / mannose-6-phosphate isomerase: IAR37_05895, IAR37_05950.

## UDP-MurNAc biosynthesis, anhMurNAc => UDP-MurNAc (module M00996, partly present)
Step 1: 1,6-Anhydro-N-acetyl-beta-muramate => N-Acetylmuramic acid 6-phosphate. ATP + 1,6-Anhydro-N-acetyl-beta-muramate + H2O <=> ADP + N-Acetylmuramic acid 6-phosphate (R12755, EC 2.7.1.170). Catalysed by anhydro-N-acetylmuramic acid kinase: IAR37_15695.
Step 2: N-Acetylmuramic acid 6-phosphate => N-Acetylmuramate. Reaction R11785. No gene is listed for this step.
Step 3: N-Acetylmuramate => N-Acetylmuramic acid alpha-1-phosphate. N-Acetylmuramate + ATP <=> N-Acetylmuramic acid alpha-1-phosphate + ADP (R11024, EC 2.7.1.221). Catalysed by N-acetylmuramate 1-kinase: tsaE (IAR37_02165).
Step 4: N-Acetylmuramic acid alpha-1-phosphate => UDP-N-acetylmuramate. N-Acetylmuramic acid alpha-1-phosphate + UTP <=> UDP-N-acetylmuramate + Diphosphate (R11025, EC 2.7.7.99). Catalysed by N-acetyl-alpha-D-muramate 1-phosphate uridylyltransferase: IAR37_02170.

## Further reactions
UDP-glucuronate <=> UDP-D-galacturonate (R01385, EC 5.1.3.6). Catalysed by UDP-glucuronate 4-epimerase: IAR37_05730.
UDP-glucose <=> UDP-alpha-D-galactose (R00291, EC 5.1.3.2). Catalysed by UDP-glucose 4-epimerase: galE (IAR37_09065).
UDP-N-acetyl-alpha-D-glucosamine <=> UDP-N-acetyl-D-mannosamine (R00420, EC 5.1.3.14). Catalysed by UDP-N-acetylglucosamine 2-epimerase (non-hydrolysing): wecB (IAR37_05875), wecB (IAR37_05910).
N-Acetyl-D-glucosamine 6-phosphate => D-Glucosamine 6-phosphate. N-Acetyl-D-glucosamine 6-phosphate + H2O <=> D-Glucosamine 6-phosphate + Acetate (R02059, EC 3.5.1.25). Catalysed by N-acetylglucosamine-6-phosphate deacetylase: nagA (IAR37_12160).
N-Acetyl-D-glucosamine => N-Acetyl-alpha-D-glucosamine 1-phosphate. N-Acetyl-D-glucosamine + ATP <=> N-Acetyl-alpha-D-glucosamine 1-phosphate + ADP (R08968, EC 2.7.1.162, 2.7.1.-). Catalysed by N-acetylmuramate 1-kinase: tsaE.
D-Glucosamine => D-Glucosamine 6-phosphate. ATP + D-Glucosamine <=> ADP + D-Glucosamine 6-phosphate (R01961, EC 2.7.1.8). Catalysed by glucosamine kinase: IAR37_15075, IAR37_18535.
Chitobiose => N-Acetyl-D-glucosamine. Chitobiose + H2O <=> 2 N-Acetyl-D-glucosamine (R00022, EC 3.2.1.52). Catalysed by beta-N-acetylhexosaminidase: nagZ (IAR37_07795).
N-Acetylmuramic acid 6-phosphate <=> N-Acetyl-D-glucosamine 6-phosphate. (R)-Lactate + N-Acetyl-D-glucosamine 6-phosphate <=> N-Acetylmuramic acid 6-phosphate + H2O (R08555, EC 4.2.1.126). Catalysed by N-acetylmuramic acid 6-phosphate etherase: murQ (IAR37_15665).
alpha-D-Glucose 6-phosphate <=> beta-D-Fructose 6-phosphate (R02740, EC 5.3.1.9). Catalysed by glucose-6-phosphate isomerase: pgi (IAR37_04525).
alpha-D-Glucose 6-phosphate <=> D-Fructose 6-phosphate (R13199, EC 5.3.1.9). Catalysed by glucose-6-phosphate isomerase: pgi.
D-Glucose 1-phosphate <=> CDP-glucose. CTP + D-Glucose 1-phosphate <=> Diphosphate + CDP-glucose (R00956, EC 2.7.7.33). Catalysed by glucose-1-phosphate cytidylyltransferase: IAR37_19260.
D-Glucose 1-phosphate => dTDP-glucose. dTTP + D-Glucose 1-phosphate <=> Diphosphate + dTDP-glucose (R02328, EC 2.7.7.24). Catalysed by glucose-1-phosphate thymidylyltransferase: rfbA (IAR37_05925).
D-Mannose => D-Mannose 6-phosphate. Protein N(pi)-phospho-L-histidine + D-Mannose <=> Protein histidine + D-Mannose 6-phosphate (R02630, EC 2.7.1.191). Catalysed by mannose PTS system EIIA component: IAR37_02140.
D-Fructose => D-Fructose 6-phosphate. ATP + D-Fructose <=> ADP + D-Fructose 6-phosphate (R00760, EC 2.7.1.4). Catalysed by fructokinase: IAR37_03335.

## Modules complete in this genome
UDP-Glc biosynthesis, Glc => UDP-Glc (M00549)
UDP-GlcNAc biosynthesis, prokaryotes, Fru-6P => UDP-GlcNAc (M00909)
UDP-MurNAc biosynthesis, Fru-6P => UDP-MurNAc (M00995)
UDP-Xyl/L-Ara biosynthesis, UDP-Glc => UDP-Xyl => UDP-L-Ala (M00997)
UDP-GlcA/GalA biosynthesis, UDP-Glc => UDP-GlcA => UDP-GalA (M00999)
GDP-Man biosynthesis, Fru-6P => GDP-Man (M01000)
